Organism: Shewanella pealeana ATCC 700345. Proteins placed by automatic annotation (unreviewed entries).

Sub-pathway: XMP from xanthine
Step 1 of 1: xanthine phosphoribosyltransferase (EC 2.4.2.22); hypoxanthine phosphoribosyltransferase (EC 2.4.2.8). Genes: gpt (Spea_2433, A8H5B6)
  XMP + diphosphate = xanthine + 5-phospho-alpha-D-ribose 1-diphosphate [RHEA:10800]
  IMP + diphosphate = hypoxanthine + 5-phospho-alpha-D-ribose 1-diphosphate [RHEA:17973]
  GMP + diphosphate = guanine + 5-phospho-alpha-D-ribose 1-diphosphate [RHEA:25424]

Pathway: XMP biosynthesis via salvage pathway (purine metabolism) in Shewanella pealeana ATCC 700345.
